Taurine and hypotaurine metabolism - Mycobacterium noviomagense
KEGG pathway mnv00430
Organism: Mycobacterium noviomagense (Prokaryotes > Bacteria > Actinomycetota > Mycobacterium)
The steps and any description are KEGG's general ones. This genome's genes are matched to them by orthology.
Only part of this genome's gene assignments is listed here.
Class: Metabolism > Metabolism of other amino acids

Phosphate acetyltransferase-acetate kinase pathway, acetyl-CoA => acetate (module M00579, complete in this genome)
(1) Acetyl-CoA <=> Acetyl phosphate. Acetyl-CoA + Orthophosphate <=> CoA + Acetyl phosphate (R00230, EC 2.3.1.8). Catalysed by phosphate acetyltransferase: pta (MNVI_21850).
(2) Acetyl phosphate <=> Acetate. ATP + Acetate <=> ADP + Acetyl phosphate (R00315, EC 2.7.2.1). Catalysed by acetate kinase: ackA (MNVI_21860).

Further reactions
* L-Cysteate => Taurine. L-Cysteate <=> Taurine + CO2 (R01682, EC 4.1.1.15). Catalysed by glutamate decarboxylase: gadB (MNVI_26540).
* L-Glutamate => 2-Oxoglutarate. L-Glutamate + NAD+ + H2O <=> 2-Oxoglutarate + Ammonia + NADH + H+ (R00243, EC 1.4.1.2). Catalysed by glutamate dehydrogenase: gdh (MNVI_02030).
* Taurine => 5-L-Glutamyl-taurine. (5-L-Glutamyl)-peptide + Taurine <=> Peptide + 5-L-Glutamyl-taurine (R01687, EC 2.3.2.2). Catalysed by gamma-glutamyltranspeptidase / glutathione hydrolase: ggtA (MNVI_11190).
* L-Alanine <=> Pyruvate. L-Alanine + NAD+ + H2O <=> Pyruvate + Ammonia + NADH + H+ (R00396, EC 1.4.1.1). Catalysed by alanine dehydrogenase: ald (MNVI_33330).
* 3-Sulfino-L-alanine => Hypotaurine. 3-Sulfino-L-alanine <=> Hypotaurine + CO2 (R02466, EC 4.1.1.15). Catalysed by glutamate decarboxylase: gadB.

Modules complete in this genome
* Phosphate acetyltransferase-acetate kinase pathway, acetyl-CoA => acetate (M00579)
